MapMan bin: Amino acid metabolism > aspartate group amino acid biosynthesis > aspartate-derived amino acids > methionine > salvage pathway
Species: Chenopodium quinoa
Database: MapMan bin assignment (MapMan store resource 546)
Identifier: 4.2.2.6.4
Parent bin: Amino acid metabolism > aspartate group amino acid biosynthesis > aspartate-derived amino acids > methionine
Child terms with annotated genes: Amino acid metabolism > aspartate group amino acid biosynthesis > aspartate-derived amino acids > methionine > salvage pathway > methylthioadenosine nucleosidase (MTN) (2); Amino acid metabolism > aspartate group amino acid biosynthesis > aspartate-derived amino acids > methionine > salvage pathway > methylthioribose kinase (MTK) (4); Amino acid metabolism > aspartate group amino acid biosynthesis > aspartate-derived amino acids > methionine > salvage pathway > methylthioribose-1-phosphate isomerase (MTI) (6); Amino acid metabolism > aspartate group amino acid biosynthesis > aspartate-derived amino acids > methionine > salvage pathway > trifunctional methylthioribulose-1-phosphate dehydratase/enolase/phosphatase (DEP) (2); Amino acid metabolism > aspartate group amino acid biosynthesis > aspartate-derived amino acids > methionine > salvage pathway > acireductone dioxygenase (ARD) (6)

Amino acid metabolism > aspartate group amino acid biosynthesis > aspartate-derived amino acids > methionine > salvage pathway > methylthioadenosine nucleosidase (MTN) (2):
aur62010110-ra, aur62013103-ra

Amino acid metabolism > aspartate group amino acid biosynthesis > aspartate-derived amino acids > methionine > salvage pathway > methylthioribose kinase (MTK) (4):
aur62001369-ra, aur62010319-ra, aur62025585-ra, aur62039068-ra

Amino acid metabolism > aspartate group amino acid biosynthesis > aspartate-derived amino acids > methionine > salvage pathway > methylthioribose-1-phosphate isomerase (MTI) (6):
aur62025268-ra aur62028271-ra aur62025269-ra aur62043947-ra aur62025270-ra aur62043948-ra

Amino acid metabolism > aspartate group amino acid biosynthesis > aspartate-derived amino acids > methionine > salvage pathway > trifunctional methylthioribulose-1-phosphate dehydratase/enolase/phosphatase (DEP) (2):
- aur62019437-ra
- aur62039195-ra

Amino acid metabolism > aspartate group amino acid biosynthesis > aspartate-derived amino acids > methionine > salvage pathway > acireductone dioxygenase (ARD) (6):
aur62035313-ra, aur62038283-ra, aur62035930-ra, aur62034683-ra, aur62027167-ra, aur62003294-ra
